Pathogenic Escherichia coli infection - Ovis canadensis (bighorn sheep)
KEGG pathway ocan05130
Organism: Ovis canadensis (bighorn sheep) (Eukaryotes > Animals > Mammals > Artiodactyla)
Derived from the reference map by orthology, which does not show that the pathway is active here.
Only part of this genome's gene assignments is listed here.
Class: Human Diseases > Infectious disease: bacterial

Interactions and regulation (reference wiring, genes placed by orthology):
- CYTH1/CYTH2/CYTH3 activates ARF6.
- ARHGEF1 activates RHOA and CDC42.
- CDC42 indirectly activates ACTG1/ACTB.
- RHOA indirectly activates ACTG1/ACTB.
- WASF3 activates ACTR3 group (ACTR3, ACTR3B, ARPC5, ARPC3, ARPC1A, ARPC1B, ARPC2).
- ACTR3 group activates ACTG1/ACTB.
- MYO5B group (MYO5B, MYO5A, MYO5C, MYO6, MYH14, MYH11, MYH9, MYH10) binds ACTG1/ACTB.
- F2 activates LPAR1 group (LPAR1, LPAR2, LPAR4, LPAR5, F2R).
- LPAR1 group activates GNA13.
- GNA13 activates ARHGEF1/ARHGEF11/ARHGEF12.
- ARHGEF1/ARHGEF11/ARHGEF12 activates RHOA.
- RHOA activates ROCK1/ROCK2.
- 1-Acyl-sn-glycerol 3-phosphate activates LPAR1 group.
- NHERF1 activates EZR.
- EZR indirectly activates RHOA.
- CDC42 activates WASL.
- WASL activates ACTR3 group.
- IL1B activates IL1R1.
- IL1R1 activates the complex of MYD88 + TIRAP.
- PTPN11/138416568 [PTPN11] inhibits TRAF6.
- TRAF6 activates the complex of TAB1/TAB2/TAB3 + MAP3K7.
- The complex of TAB1/TAB2/TAB3 + MAP3K7 activates the complex of IKBKB + CHUK + IKBKG by phosphorylation.
- The complex of TAB1/TAB2/TAB3 + MAP3K7 indirectly activates MAPK1/MAPK3, MAPK8/MAPK9/MAPK10 and MAPK13/MAPK11/MAPK12.
- The complex of IKBKB + CHUK + IKBKG phosphorylates NFKBIA/NFKBIB.
- NFKBIA/NFKBIB dissociates from the complex of RELA + NFKB1.
- The complex of RELA + NFKB1 induces expression of TNF, IL1B, IL6 and CXCL8.
- MAPK8/MAPK9/MAPK10 activates FOS/JUN by phosphorylation.
- FOS/JUN induces expression of TNF, IL1B, IL6 and CXCL8.
- MAPK1/MAPK3 activates FOS/JUN by phosphorylation.
- MAPK13/MAPK11/MAPK12 activates FOS/JUN by phosphorylation.
- WIPF2/WIPF1/WIPF3 activates WASL.
- MYD88 activates IRAK4.
- IRAK4 activates TRAF6.
- RPS3 activates RELA.
- TNF activates TNFRSF1A.
- TNFRSF1A activates TRADD and the complex of FADD + TRADD.
- TRADD activates TRAF2.
- TRAF2 activates RIPK1.
- RIPK1 activates the complex of TAB1/TAB2/TAB3 + MAP3K7.
- The complex of FADD + TRADD activates CASP8.
- CASP8 activates CASP3 and CASP7.
- GAPDH activates TRAF2.
- FASLG activates FAS.
- FAS activates FADD.
- FADD activates CASP8.
- CASP9 activates CASP3 and CASP7.
- NLRP3 activates 138429420 [PYCARD].

Genes:
- GAPDH (138437877): glyceraldehyde 3-phosphate dehydrogenase (phosphorylating) [K00134; EC 1.2.1.12]
- F2 (138421368): coagulation factor II (thrombin) [K01313; EC 3.4.21.5]
- BAX (138419063): apoptosis regulator BAX [K02159]
- CASP3 (138431063): caspase 3 [K02187; EC 3.4.22.56]
- FADD (138427215): FAS-associated death domain protein [K02373]
- NFKB1 (138442363): nuclear factor NF-kappa-B p105 subunit [K02580]
- NFKBIB (138418851): NF-kappa-B inhibitor beta [K02581]
- RIPK1 (138425277): receptor-interacting serine/threonine-protein kinase 1 [K02861; EC 2.7.11.1]
- RPS3 (138420053): small ribosomal subunit protein uS3 [K02985]
- TNF (138425411): tumor necrosis factor superfamily, member 2 [K03156]
- TNFRSF1A (138437883): tumor necrosis factor receptor superfamily member 1A [K03158]
- TRADD (138418609): tumor necrosis factor receptor type 1-associated DEATH domain protein [K03171]
- TRAF2 (138435304): TNF receptor-associated factor 2 [K03173; EC 2.3.2.27]
- TRAF6 (138421202): TNF receptor-associated factor 6 [K03175; EC 2.3.2.27]
- F2R (138444271): coagulation factor II (thrombin) receptor [K03914]
- LPAR4 (138930327): lysophosphatidic acid receptor 4 [K04275]
- LPAR1 (138433220): lysophosphatidic acid receptor 1 [K04289]
- LPAR2 (138440760): lysophosphatidic acid receptor 2 [K04291]
- MAPK1 (138422868): mitogen-activated protein kinase 1/3 [K04371; EC 2.7.11.24]
- MAPK3 (138428981): mitogen-activated protein kinase 1/3 [K04371; EC 2.7.11.24]
- FOS (138443198): proto-oncogene protein c-fos [K04379]
- IL1R1 (138437109): interleukin 1 receptor type I [K04386]
- FASLG (138416478): tumor necrosis factor ligand superfamily member 6 [K04389]
- FAS (138427847): tumor necrosis factor receptor superfamily member 6 [K04390]
- CDC42 (138434430): cell division control protein 42 [K04393]
- CASP7 (138427710): caspase 7 [K04397; EC 3.4.22.60]
- CASP8 (138434119): caspase 8 [K04398; EC 3.4.22.61]
- CASP9 (138416571): caspase 9 [K04399; EC 3.4.22.62]
- TAB1 (138436117): TAK1-binding protein 1 [K04403]
- TAB2 (138444933): TAK1-binding protein 2 [K04404]
- PAK2 (138422213): p21-activated kinase 2 [K04410; EC 2.7.11.1]
- MAP3K7 (138444800): mitogen-activated protein kinase kinase kinase 7 [K04427; EC 2.7.11.25]
- MAPK8 (138430308): mitogen-activated protein kinase 8/9/10 (c-Jun N-terminal kinase) [K04440; EC 2.7.11.24]
- MAPK9 (138440071): mitogen-activated protein kinase 8/9/10 (c-Jun N-terminal kinase) [K04440; EC 2.7.11.24]
- MAPK10 (138442181): mitogen-activated protein kinase 8/9/10 (c-Jun N-terminal kinase) [K04440; EC 2.7.11.24]
- MAPK13 (138425840): p38 MAP kinase [K04441; EC 2.7.11.24]
- MAPK11 (138436199): p38 MAP kinase [K04441; EC 2.7.11.24]
- MAPK12 (138436200): p38 MAP kinase [K04441; EC 2.7.11.24]
- JUN (138441758): transcription factor AP-1 [K04448]
- CHUK (138427568): inhibitor of nuclear factor kappa-B kinase subunit alpha [K04467; EC 2.7.11.10]
- RHOA (138424876): Ras homolog gene family, member A [K04513]
- ROCK1 (138428290): Rho-associated protein kinase 1 [K04514; EC 2.7.11.39]
- IL1B (138435556): interleukin 1 beta [K04519]
- GNA13 (138414595): guanine nucleotide-binding protein subunit alpha-13 [K04639]
- TNFSF10 (138423684): tumor necrosis factor ligand superfamily member 10 [K04721]
- MYD88 (138424486): myeloid differentiation primary response protein MyD88 [K04729]
- IRAK4 (138437366): interleukin-1 receptor-associated kinase 4 [K04733; EC 2.7.11.1]
- NFKBIA (138423145): NF-kappa-B inhibitor alpha [K04734]
- RELA (138427043): transcription factor p65 [K04735]
- TIRAP (138426728): toll-interleukin 1 receptor (TIR) domain-containing adaptor protein [K05403]
- IL6 (138439207): interleukin 6 [K05405]
- IL18 (138421144): interleukin 18 [K05482]
- BAIAP2 (138415337): BAI1-associated protein 2 [K05627]
- ACTG1 (138414465): actin beta/gamma 1 [K05692]
- ACTB (138428999): actin beta/gamma 1 [K05692]
- FYN (138444729): tyrosine-protein kinase Fyn [K05703; EC 2.7.10.2]
- SRC (138417162): tyrosine-protein kinase Src [K05704; EC 2.7.10.2]
- ITGB1 (138417377): integrin beta 1 [K05719]
- PAK3 (138930538): p21-activated kinase 3 [K05733; EC 2.7.11.1]
- CYFIP1 (138433725): cytoplasmic FMR1 interacting protein [K05749]
- CYFIP2 (138441465): cytoplasmic FMR1 interacting protein [K05749]
- BRK1 (138424651): chromosome 3 open reading frame 10 [K05752]
- ARPC5 (138416673): actin related protein 2/3 complex, subunit 5 [K05754]
- ARPC3 (138422651): actin related protein 2/3 complex, subunit 3 [K05756]
- ARPC1A (138429044): actin related protein 2/3 complex, subunit 1A/1B [K05757]
- ARPC1B (138429566): actin related protein 2/3 complex, subunit 1A/1B [K05757]
- ARPC2 (138434191): actin related protein 2/3 complex, subunit 2 [K05758]
- WASF3 (138446882): WAS protein family, member 3 [K06083]
- CLDN25 (138420912): claudin [K06087]
- CLDN16 (138422596): claudin [K06087]
- CLDN1 (138422602): claudin [K06087]
- CLDN18 (138426186): claudin [K06087]
- CLDN14 (138427817): claudin [K06087]
- CLDN9 (138428732): claudin [K06087]
- CLDN6 (138429266): claudin [K06087]
- CLDN4 (138429479): claudin [K06087]
- CLDN15 (138429499): claudin [K06087]
- CLDN3 (138429758): claudin [K06087]
- CLDN17 (138430317): claudin [K06087]
- CLDN23 (138430871): claudin [K06087]
- 138430898: claudin [K06087]
- CLDN22 (138431055): claudin [K06087]
- CLDN8 (138434096): claudin [K06087]
- CLDN11 (138435368): claudin [K06087]
- CLDN12 (138439100): claudin [K06087]
- CLDN19 (138439577): claudin [K06087]
- CLDN20 (138445016): claudin [K06087]
- CLDN10 (138446674): claudin [K06087]
- CLDN7 (138447434): claudin [K06087]
- CLDN34 (138930229): claudin [K06087]
- CLDN2 (138930556): claudin [K06087]
- OCLN (138421838): occludin [K06088]
- HCLS1 (138421083): cortactin [K06106]
- CTTN (138426570): cortactin [K06106]
- ABL1 (138436516): abelson tyrosine-protein kinase 1 [K06619; EC 2.7.10.2]
- IKBKB (138430744): inhibitor of nuclear factor kappa-B kinase subunit beta [K07209; EC 2.7.11.10]
- IKBKG (138930348): inhibitor of nuclear factor kappa-B kinase subunit gamma [K07210]
- 138416568: tyrosine-protein phosphatase non-receptor type 11 [K07293; EC 3.1.3.48]
- PTPN11 (138422734): tyrosine-protein phosphatase non-receptor type 11 [K07293; EC 3.1.3.48]
- TUBB1 (138417592): tubulin beta [K07375]
- 138418555: tubulin beta [K07375]
- TUBB2B (138425276): tubulin beta [K07375]
- 138425279: tubulin beta [K07375]
- TUBB (138425473): tubulin beta [K07375]
- TUBB6 (138428366): tubulin beta [K07375]
- TUBB4B (138435257): tubulin beta [K07375]
- TUBB4A (138440232): tubulin beta [K07375]
- ARHGEF12 (138421301): Rho guanine nucleotide exchange factor 12 [K07532]
- RAB1A (138436818): Ras-related protein Rab-1A [K07874]
- ARF6 (138443563): ADP-ribosylation factor 6 [K07941]
- EZR (138445037): ezrin [K08007]
- LPAR5 (138436015): lysophosphatidic acid receptor 5 [K08390]
- CXCL8 (138442165): interleukin 8 [K10030]
- MYH14 (138419107): myosin heavy chain 9/10/11/14 [K10352]
- MYH11 (138429076): myosin heavy chain 9/10/11/14 [K10352]
- MYH9 (138437654): myosin heavy chain 9/10/11/14 [K10352]
- MYH10 (138447504): myosin heavy chain 9/10/11/14 [K10352]
- MYO5B (138428169): myosin V [K10357]
- MYO5A (138443676): myosin V [K10357]
- MYO5C (138443677): myosin V [K10357]
- MYO6 (138444710): myosin VI [K10358]
- NUCLEOLIN (138434262): nucleolin [K11294]
- ARHGEF1 (138418907): Rho guanine nucleotide exchange factor 1 [K12330]
- ARHGEF11 (138415991): Rho guanine nucleotide exchange factor 11 [K12331]
- TAB3 (138930961): TAK1-binding protein 3 [K12793]
- 138429420: apoptosis-associated speck-like protein containing a CARD [K12799]
- NLRP3 (138441192): NACHT, LRR and PYD domains-containing protein 3 [K12800]
- NHERF1 (138415404): sodium/hydrogen exchange regulatory cofactor NHE-RF1 [K13365]
- SEC24C (138430303): protein transport protein SEC24 [K14007]
- SEC24A (138441300): protein transport protein SEC24 [K14007]
- SEC24B (138442091): protein transport protein SEC24 [K14007]
- SEC24D (138442280): protein transport protein SEC24 [K14007]
- BAK1 (138425733): Bcl-2 homologous antagonist/killer [K14021]
- ROCK2 (138436673): Rho-associated protein kinase 2 [K17388; EC 2.7.11.39]
- CYTH1 (138414483): cytohesin [K18441]
- CYTH2 (138419027): cytohesin [K18441]
- CYTH3 (138428761): cytohesin [K18441]
- ACTR3 (138434016): actin-related protein 3 [K18584]
- ACTR3B (138439664): actin-related protein 3 [K18584]
- WIPF2 (138415182): WAS/WASL-interacting protein [K19475]
- WIPF1 (138433842): WAS/WASL-interacting protein [K19475]
- WIPF3 (138439371): WAS/WASL-interacting protein [K19475]
- BAIAP2L1 (138428747): BAI1-associated protein 2-like protein 1 [K20127]
- WASL (138439468): neural Wiskott-Aldrich syndrome protein [K23612]
